Glutathione biosynthesis in Cyanobacterium aponinum PCC 10605

Class: Sulfur metabolism. Proteins placed by automatic annotation (unreviewed entries).

Sub-pathway: glutathione from L-cysteine and L-glutamate
Step 2 of 2: glutathione synthase (EC 6.3.2.3). Genes: gshB (Cyan10605_2054, K9Z6X8)
  gamma-L-glutamyl-L-cysteine + glycine + ATP = glutathione + ADP + phosphate + H(+) [RHEA:13557]
